Pathway: Inositol phosphate metabolism - Paenibacillus marchantiae
KEGG pathway pmah00562
Organism: Paenibacillus marchantiae (Prokaryotes > Bacteria > Bacilli > Paenibacillus)
Derived from the reference map by orthology, which does not show that the pathway is active here.
Class: Metabolism > Carbohydrate metabolism

[Reactions]
* 1D-myo-Inositol 3-phosphate => myo-Inositol. 1D-myo-Inositol 3-phosphate + H2O <=> myo-Inositol + Orthophosphate (R01187, EC 3.1.3.25). Catalysed by myo-inositol-1(or 4)-monophosphatase: PTQ21_13505, PTQ21_08580.
* Inositol 1-phosphate => myo-Inositol. Inositol 1-phosphate + H2O <=> myo-Inositol + Orthophosphate (R01185, EC 3.1.3.25). Catalysed by myo-inositol-1(or 4)-monophosphatase: PTQ21_13505, PTQ21_08580.
* myo-Inositol <=> 2,4,6/3,5-Pentahydroxycyclohexanone. myo-Inositol + NAD+ <=> 2,4,6/3,5-Pentahydroxycyclohexanone + NADH + H+ (R01183, EC 1.1.1.18). Catalysed by myo-inositol 2-dehydrogenase / D-chiro-inositol 1-dehydrogenase: iolG (PTQ21_06695), PTQ21_03420.
* 2,4,6/3,5-Pentahydroxycyclohexanone <=> 3D-3,5/4-Trihydroxycyclohexane-1,2-dione. 2,4,6/3,5-Pentahydroxycyclohexanone <=> 3D-3,5/4-Trihydroxycyclohexane-1,2-dione + H2O (R02782, EC 4.2.1.44). Catalysed by inosose dehydratase: iolE (PTQ21_06680).
* 3D-3,5/4-Trihydroxycyclohexane-1,2-dione => 5-Deoxy-D-glucuronate. 3D-3,5/4-Trihydroxycyclohexane-1,2-dione + H2O <=> 5-Deoxy-D-glucuronate (R08603, EC 3.7.1.22). Catalysed by 3D-(3,5/4)-trihydroxycyclohexane-1,2-dione acylhydrolase (decyclizing): iolD (PTQ21_06675).
* 5-Deoxy-D-glucuronate <=> 2-Deoxy-5-keto-D-gluconic acid (R08503, EC 5.3.1.30). Catalysed by 5-deoxy-glucuronate isomerase: iolB (PTQ21_06700).
* 2-Deoxy-5-keto-D-gluconic acid => 2-Deoxy-5-keto-D-gluconic acid 6-phosphate. 2-Deoxy-5-keto-D-gluconic acid + ATP <=> 2-Deoxy-5-keto-D-gluconic acid 6-phosphate + ADP (R05661, EC 2.7.1.92). Catalysed by 5-dehydro-2-deoxygluconokinase: iolC (PTQ21_06685).
* 3-Oxopropanoate => Acetyl-CoA. 3-Oxopropanoate + CoA + NAD+ <=> Acetyl-CoA + CO2 + NADH + H+ (R00705, EC 1.2.1.18, 1.2.1.27). Catalysed by malonate-semialdehyde dehydrogenase (acetylating) / methylmalonate-semialdehyde dehydrogenase: PTQ21_06690.
* 3-Oxopropanoate => Acetyl-CoA. 3-Oxopropanoate + CoA + NADP+ <=> Acetyl-CoA + CO2 + NADPH + H+ (R00706, EC 1.2.1.18). Catalysed by malonate-semialdehyde dehydrogenase (acetylating) / methylmalonate-semialdehyde dehydrogenase: PTQ21_06690.
* Glycerone phosphate => D-Glyceraldehyde 3-phosphate. D-Glyceraldehyde 3-phosphate <=> Glycerone phosphate (R01015, EC 5.3.1.1). Catalysed by triosephosphate isomerase (TIM): tpiA (PTQ21_06105).
* myo-Inositol 4-phosphate => myo-Inositol. myo-Inositol 4-phosphate + H2O <=> myo-Inositol + Orthophosphate (R01186, EC 3.1.3.25). Catalysed by myo-inositol-1(or 4)-monophosphatase: PTQ21_13505, PTQ21_08580.
* 1D-chiro-Inositol <=> 1-Keto-D-chiro-inositol. 1D-chiro-Inositol + NAD+ <=> 1-Keto-D-chiro-inositol + NADH + H+ (R09951, EC 1.1.1.369). Catalysed by myo-inositol 2-dehydrogenase / D-chiro-inositol 1-dehydrogenase: iolG, PTQ21_03420.
* scyllo-Inositol <=> 2,4,6/3,5-Pentahydroxycyclohexanone. scyllo-Inositol + NADP+ <=> 2,4,6/3,5-Pentahydroxycyclohexanone + NADPH + H+ (R09954, EC 1.1.1.-). Catalysed by scyllo-inositol 2-dehydrogenase (NADP+): PTQ21_21180, PTQ21_20760.
